Fatty acid degradation - Schizophyllum commune
KEGG pathway scm00071
Organism: Schizophyllum commune (Eukaryotes > Fungi > Basidiomycetes > Agaricomycetes)
Projected from a reference pathway through KEGG orthologs, so not all of it need apply to this organism.
Class: Metabolism > Lipid metabolism

beta-Oxidation (module M00087, partly present)
(1) Palmitoyl-CoA => trans-Hexadec-2-enoyl-CoA. Palmitoyl-CoA + FAD <=> trans-Hexadec-2-enoyl-CoA + FADH2 (R01279, EC 1.3.3.6, 1.3.8.7). Catalysed by acyl-CoA oxidase: SCHCODRAFT_02639639 (SCHCO_02639639); acyl-CoA dehydrogenase: SCHCODRAFT_02623930 (SCHCO_02623930).
(2) trans-Hexadec-2-enoyl-CoA <=> (S)-3-Hydroxyhexadecanoyl-CoA. (S)-3-Hydroxyhexadecanoyl-CoA <=> trans-Hexadec-2-enoyl-CoA + H2O (R04738, EC 4.2.1.17). Catalysed by enoyl-CoA hydratase: SCHCODRAFT_02509648 (SCHCO_02509648).
(3) (S)-3-Hydroxyhexadecanoyl-CoA <=> 3-Oxopalmitoyl-CoA. Reaction R04737. No gene is listed for this step.
(4) 3-Oxopalmitoyl-CoA <=> Tetradecanoyl-CoA + Acetyl-CoA. Tetradecanoyl-CoA + Acetyl-CoA <=> CoA + 3-Oxopalmitoyl-CoA (R03991, EC 2.3.1.16). Catalysed by acetyl-CoA acyltransferase 1: SCHCODRAFT_02510085 (SCHCO_02510085), SCHCODRAFT_02611836 (SCHCO_02611836), SCHCODRAFT_02617245 (SCHCO_02617245).
(5) Tetradecanoyl-CoA => trans-Tetradec-2-enoyl-CoA. Tetradecanoyl-CoA + FAD <=> trans-Tetradec-2-enoyl-CoA + FADH2 (R03990, EC 1.3.3.6, 1.3.8.7). Catalysed by acyl-CoA oxidase: SCHCODRAFT_02639639; acyl-CoA dehydrogenase: SCHCODRAFT_02623930.
(6) trans-Tetradec-2-enoyl-CoA <=> (S)-3-Hydroxytetradecanoyl-CoA. (S)-3-Hydroxytetradecanoyl-CoA <=> trans-Tetradec-2-enoyl-CoA + H2O (R04740, EC 4.2.1.17). Catalysed by enoyl-CoA hydratase: SCHCODRAFT_02509648.
(7) (S)-3-Hydroxytetradecanoyl-CoA <=> 3-Oxotetradecanoyl-CoA. Reaction R04739. No gene is listed for this step.
(8) 3-Oxotetradecanoyl-CoA <=> Lauroyl-CoA + Acetyl-CoA. Lauroyl-CoA + Acetyl-CoA <=> CoA + 3-Oxotetradecanoyl-CoA (R03858, EC 2.3.1.16). Catalysed by acetyl-CoA acyltransferase 1: SCHCODRAFT_02510085, SCHCODRAFT_02611836, SCHCODRAFT_02617245.
(9) Lauroyl-CoA => 2-trans-Dodecenoyl-CoA. Lauroyl-CoA + FAD <=> 2-trans-Dodecenoyl-CoA + FADH2 (R03857, EC 1.3.3.6, 1.3.8.7). Catalysed by acyl-CoA oxidase: SCHCODRAFT_02639639; acyl-CoA dehydrogenase: SCHCODRAFT_02623930.
(10) 2-trans-Dodecenoyl-CoA <=> (S)-3-Hydroxydodecanoyl-CoA. (S)-3-Hydroxydodecanoyl-CoA <=> 2-trans-Dodecenoyl-CoA + H2O (R04170, EC 4.2.1.17). Catalysed by enoyl-CoA hydratase: SCHCODRAFT_02509648.
(11) (S)-3-Hydroxydodecanoyl-CoA <=> 3-Oxododecanoyl-CoA. Reaction R04741. No gene is listed for this step.
(12) 3-Oxododecanoyl-CoA <=> Decanoyl-CoA + Acetyl-CoA. Decanoyl-CoA + Acetyl-CoA <=> CoA + 3-Oxododecanoyl-CoA (R04742, EC 2.3.1.16). Catalysed by acetyl-CoA acyltransferase 1: SCHCODRAFT_02510085, SCHCODRAFT_02611836, SCHCODRAFT_02617245.
(13) Decanoyl-CoA => trans-Dec-2-enoyl-CoA. Decanoyl-CoA + FAD <=> trans-Dec-2-enoyl-CoA + FADH2 (R04754, EC 1.3.3.6, 1.3.8.7). Catalysed by acyl-CoA oxidase: SCHCODRAFT_02639639; acyl-CoA dehydrogenase: SCHCODRAFT_02623930.
(14) trans-Dec-2-enoyl-CoA <=> (S)-Hydroxydecanoyl-CoA. (S)-Hydroxydecanoyl-CoA <=> trans-Dec-2-enoyl-CoA + H2O (R04744, EC 4.2.1.17). Catalysed by enoyl-CoA hydratase: SCHCODRAFT_02509648.
(15) (S)-Hydroxydecanoyl-CoA <=> 3-Oxodecanoyl-CoA. Reaction R04743. No gene is listed for this step.
(16) 3-Oxodecanoyl-CoA <=> Octanoyl-CoA + Acetyl-CoA. Octanoyl-CoA + Acetyl-CoA <=> CoA + 3-Oxodecanoyl-CoA (R03778, EC 2.3.1.16). Catalysed by acetyl-CoA acyltransferase 1: SCHCODRAFT_02510085, SCHCODRAFT_02611836, SCHCODRAFT_02617245.
(17) Octanoyl-CoA => trans-Oct-2-enoyl-CoA. Octanoyl-CoA + FAD <=> trans-Oct-2-enoyl-CoA + FADH2 (R03777, EC 1.3.3.6, 1.3.8.7). Catalysed by acyl-CoA oxidase: SCHCODRAFT_02639639; acyl-CoA dehydrogenase: SCHCODRAFT_02623930.
(18) trans-Oct-2-enoyl-CoA <=> (S)-3-Hydroxyoctanoyl-CoA. (S)-3-Hydroxyoctanoyl-CoA <=> trans-Oct-2-enoyl-CoA + H2O (R04746, EC 4.2.1.17). Catalysed by enoyl-CoA hydratase: SCHCODRAFT_02509648.
(19) (S)-3-Hydroxyoctanoyl-CoA <=> 3-Oxooctanoyl-CoA. Reaction R04745. No gene is listed for this step.
(20) 3-Oxooctanoyl-CoA <=> Hexanoyl-CoA + Acetyl-CoA. Hexanoyl-CoA + Acetyl-CoA <=> CoA + 3-Oxooctanoyl-CoA (R04747, EC 2.3.1.16). Catalysed by acetyl-CoA acyltransferase 1: SCHCODRAFT_02510085, SCHCODRAFT_02611836, SCHCODRAFT_02617245.
(21) Hexanoyl-CoA => trans-Hex-2-enoyl-CoA. Hexanoyl-CoA + FAD <=> trans-Hex-2-enoyl-CoA + FADH2 (R04751, EC 1.3.3.6, 1.3.8.5, 1.3.8.7). Catalysed by acyl-CoA oxidase: SCHCODRAFT_02639639; acyl-CoA dehydrogenase: SCHCODRAFT_02623930; short-chain 2-methylacyl-CoA dehydrogenase: SCHCODRAFT_02645843 (SCHCO_02645843).
(22) trans-Hex-2-enoyl-CoA <=> (S)-Hydroxyhexanoyl-CoA. (S)-Hydroxyhexanoyl-CoA <=> trans-Hex-2-enoyl-CoA + H2O (R04749, EC 4.2.1.17). Catalysed by enoyl-CoA hydratase: SCHCODRAFT_02509648.
(23) (S)-Hydroxyhexanoyl-CoA <=> 3-Oxohexanoyl-CoA. Reaction R04748. No gene is listed for this step.
(24) 3-Oxohexanoyl-CoA <=> Butanoyl-CoA + Acetyl-CoA. Acetyl-CoA + Butanoyl-CoA <=> CoA + 3-Oxohexanoyl-CoA (R01177, EC 2.3.1.16, 2.3.1.9). Catalysed by acetyl-CoA C-acetyltransferase: SCHCODRAFT_02622653 (SCHCO_02622653); acetyl-CoA acyltransferase 1: SCHCODRAFT_02510085, SCHCODRAFT_02611836, SCHCODRAFT_02617245.
(25) Butanoyl-CoA => Crotonoyl-CoA. Butanoyl-CoA + FAD <=> FADH2 + Crotonoyl-CoA (R01175, EC 1.3.3.6, 1.3.8.7). Catalysed by acyl-CoA oxidase: SCHCODRAFT_02639639; acyl-CoA dehydrogenase: SCHCODRAFT_02623930; short-chain 2-methylacyl-CoA dehydrogenase: SCHCODRAFT_02645843.
(26) Crotonoyl-CoA <=> (S)-3-Hydroxybutanoyl-CoA. (S)-3-Hydroxybutanoyl-CoA <=> Crotonoyl-CoA + H2O (R03026, EC 4.2.1.17). Catalysed by enoyl-CoA hydratase: SCHCODRAFT_02509648.
(27) (S)-3-Hydroxybutanoyl-CoA <=> Acetoacetyl-CoA. Reaction R01975. No gene is listed for this step.
(28) Acetoacetyl-CoA <=> Acetyl-CoA. 2 Acetyl-CoA <=> CoA + Acetoacetyl-CoA (R00238, EC 2.3.1.16, 2.3.1.9). Catalysed by acetyl-CoA C-acetyltransferase: SCHCODRAFT_02622653; acetyl-CoA acyltransferase 1: SCHCODRAFT_02510085, SCHCODRAFT_02611836, SCHCODRAFT_02617245.

Further reactions
Hexadecanoic acid <=> Palmitoyl-CoA. ATP + Hexadecanoic acid + CoA <=> AMP + Palmitoyl-CoA + Diphosphate (R01280, EC 6.2.1.3). Catalysed by long-chain-fatty-acid---CoA ligase: SCHCODRAFT_02606345 (SCHCO_02606345), SCHCODRAFT_02607348 (SCHCO_02607348), SCHCODRAFT_02752336 (SCHCO_02752336).
L-Palmitoylcarnitine => Palmitoyl-CoA. Palmitoyl-CoA + L-Carnitine <=> CoA + L-Palmitoylcarnitine (R01923, EC 2.3.1.21). Catalysed by carnitine O-palmitoyltransferase 1, liver isoform: SCHCODRAFT_02627585 (SCHCO_02627585).
Glutaryl-CoA => Crotonoyl-CoA. Glutaryl-CoA + FAD <=> FADH2 + Crotonoyl-CoA + CO2 (R02487, EC 1.3.8.6). Catalysed by glutaryl-CoA dehydrogenase: SCHCODRAFT_02509262 (SCHCO_02509262).
cis,cis-3,6-Dodecadienoyl-CoA <=> trans,cis-Lauro-2,6-dienoyl-CoA (R04756, EC 5.3.3.8). Catalysed by Delta3-Delta2-enoyl-CoA isomerase: SCHCODRAFT_02607760 (SCHCO_02607760).
Primary alcohol <=> Aldehyde. Primary alcohol + NAD+ <=> Aldehyde + NADH + H+ (R00623, EC 1.1.1.1). Catalysed by S-(hydroxymethyl)glutathione dehydrogenase / alcohol dehydrogenase: SCHCODRAFT_02624073 (SCHCO_02624073); alcohol dehydrogenase, propanol-preferring: SCHCODRAFT_02628054 (SCHCO_02628054), SCHCODRAFT_02636349 (SCHCO_02636349), SCHCODRAFT_02642124 (SCHCO_02642124).
Aldehyde <=> Fatty acid. Aldehyde + NAD+ + H2O <=> Fatty acid + NADH + H+ (R00631, EC 1.2.1.3). Catalysed by aldehyde dehydrogenase (NAD+): SCHCODRAFT_01156481 (SCHCO_01156481), SCHCODRAFT_02606953 (SCHCO_02606953), SCHCODRAFT_02622747 (SCHCO_02622747), SCHCODRAFT_02643862 (SCHCO_02643862), SCHCODRAFT_02644127 (SCHCO_02644127), SCHCODRAFT_02713107 (SCHCO_02713107); aldehyde dehydrogenase family 7 member A1: SCHCODRAFT_02629080 (SCHCO_02629080).

Modules complete in this genome
beta-Oxidation, acyl-CoA synthesis (M00086)
